MapMan bin: Nucleotide metabolism > purines > extracellular ATP > adenosine proton symporter (ENT3)
Species: Amborella trichopoda
Database: MapMan bin assignment (PLAZA 5.0)
Identifier: 6.1.6.3
Parent bin: Nucleotide metabolism > purines > extracellular ATP

Genes assigned to this bin (2):
- ATR1132G098
- ATR1132G120
